N-acetylmuramate degradation in Samsonia erythrinae

Class: Amino-sugar metabolism. Proteins placed by automatic annotation (unreviewed entries).

Member: N-acetylmuramic acid 6-phosphate etherase (EC 4.2.1.126). Genes: murQ (EDC54_111111, A0A4V2VSZ2)
  N-acetyl-D-muramate 6-phosphate + H2O = N-acetyl-D-glucosamine 6-phosphate + (R)-lactate [RHEA:26410]
